L-isoleucine biosynthesis III in Chlorella ohadii
Subsystem of Chlorella Ohadii GEM (fayazsoleymani/c_ohadii_GEM), a genome-scale metabolic model of Chlorella ohadii. It holds 3 reactions and 6 genes.

1. 2,3-dihydroxy-3-methylvalerate hydro-lyase;dihydroxy-acid dehydratase;(R)-2,3-dihydroxy-3-methylpentanoate dehydratase, EC 4.2.1.9
   (R)-2,3-dihydroxy-3-methylpentanoate => H2O + (S)-3-methyl-2-oxopentanoate  (chloroplast)
   Genes: KAI7844047.1

2. L-isoleucine:2-oxoglutarate aminotransferase;branched-chain-amino-acid aminotransferase;isoleucine transaminase, EC 2.6.1.42
   (S)-3-methyl-2-oxopentanoate + L-glutamate => 2-oxoglutarate + L-isoleucine  (cytoplasm)
   Genes: KAI7837354.1 or KAI7843526.1

3. pyruvate:2-oxobutanoate acetaldehydetransferase (decarboxylating);acetohydroxybutanoate synthase;(S)-2-aceto-2-hydroxybutanoate synthase, EC 2.2.1.6
   H+ + pyruvate + 2-oxobutanoate => (S)-2-aceto-2-hydroxybutanoate + CO2  (chloroplast)
   Genes: KAI7837666.1 and KAI7837667.1 and KAI7844557.1 Closed in the default model.